Nitrogen metabolism in unclassified Clostridiales 2 (metagenomic species pangenome msp_1262)
Subsystem of Gut microbiome atlas model msp_1262, a genome-scale metabolic model of unclassified Clostridiales 2 (metagenomic species pangenome msp_1262). It holds 3 reactions.
The model file names no subsystems; reactions are grouped by the subsystem or pathway that their identifiers have in BiGG, VMH, KEGG or MetaCyc, so a group may be only a fragment of its pathway.

reaction | equation | compartment | EC | gene rule | PMID
rxn01016: ATP:carbamate phosphotransferase | ADP + Carbamoylphosphate => ATP + H+ + Carbamate | cytosol | 2.7.2.2 | - | -
rxn00567: Ferrocytochrome-c:oxygen oxidoreductase | 2 H+ + Nitrite + Cytochrome c2+ => H2O + Cytochrome c3+ + NO | cytosol | 1.7.2.1 | - | -
rxn03978: ammonia:ferricytochrome-c oxidoreductase | 2 H2O + NH3 + 6 Cytochrome c3+ => 8 H+ + Nitrite + 6 Cytochrome c2+ | cytosol | 1.7.2.2 | - | -